Organism: Capsella rubella
Source: PlantRegMap (part 1 of 2)
Method: promoter scan with the factor's binding motif, no further support

Genes with the motif in their promoter (2832):
Carubv10000026m.g, Carubv10000028m.g, Carubv10000034m.g, Carubv10000038m.g, Carubv10000040m.g, Carubv10000043m.g, Carubv10000047m.g, Carubv10000059m.g, Carubv10000066m.g, Carubv10000068m.g, Carubv10000085m.g, Carubv10000089m.g, Carubv10000092m.g, Carubv10000094m.g, Carubv10000096m.g, Carubv10000104m.g, Carubv10000110m.g, Carubv10000120m.g, Carubv10000123m.g, Carubv10000126m.g, Carubv10000128m.g, Carubv10000155m.g, Carubv10000172m.g, Carubv10000177m.g, Carubv10000178m.g,
Carubv10000179m.g, Carubv10000180m.g, Carubv10000200m.g, Carubv10000217m.g, Carubv10000229m.g, Carubv10000230m.g, Carubv10000244m.g, Carubv10000247m.g, Carubv10000254m.g, Carubv10000256m.g, Carubv10000257m.g, Carubv10000268m.g, Carubv10000279m.g, Carubv10000281m.g, Carubv10000300m.g, Carubv10000301m.g, Carubv10000307m.g, Carubv10000311m.g, Carubv10000318m.g, Carubv10000344m.g, Carubv10000349m.g, Carubv10000353m.g, Carubv10000354m.g, Carubv10000361m.g, Carubv10000368m.g,
Carubv10000379m.g, Carubv10000380m.g, Carubv10000389m.g, Carubv10000391m.g, Carubv10000397m.g, Carubv10000400m.g, Carubv10000401m.g, Carubv10000404m.g, Carubv10000410m.g, Carubv10000414m.g, Carubv10000415m.g, Carubv10000416m.g, Carubv10000421m.g, Carubv10000426m.g, Carubv10000438m.g, Carubv10000442m.g, Carubv10000445m.g, Carubv10000446m.g, Carubv10000464m.g, Carubv10000486m.g, Carubv10000503m.g, Carubv10000505m.g, Carubv10000510m.g, Carubv10000513m.g, Carubv10000522m.g,
Carubv10000524m.g, Carubv10000530m.g, Carubv10000533m.g, Carubv10000544m.g, Carubv10000547m.g, Carubv10000556m.g, Carubv10000573m.g, Carubv10000575m.g, Carubv10000597m.g, Carubv10000601m.g, Carubv10000604m.g, Carubv10000605m.g, Carubv10000618m.g, Carubv10000620m.g, Carubv10000626m.g, Carubv10000654m.g, Carubv10000657m.g, Carubv10000659m.g, Carubv10000680m.g, Carubv10000682m.g, Carubv10000683m.g, Carubv10000686m.g, Carubv10000697m.g, Carubv10000699m.g, Carubv10000715m.g,
Carubv10000716m.g, Carubv10000725m.g, Carubv10000732m.g, Carubv10000735m.g, Carubv10000736m.g, Carubv10000745m.g, Carubv10000809m.g, Carubv10000820m.g, Carubv10000839m.g, Carubv10000845m.g, Carubv10000846m.g, Carubv10000856m.g, Carubv10000861m.g, Carubv10000872m.g, Carubv10000873m.g, Carubv10000897m.g, Carubv10000906m.g, Carubv10000914m.g, Carubv10000916m.g, Carubv10000920m.g, Carubv10000921m.g, Carubv10000925m.g, Carubv10000928m.g, Carubv10000960m.g, Carubv10000965m.g,
Carubv10000982m.g, Carubv10000987m.g, Carubv10000990m.g, Carubv10001030m.g, Carubv10001042m.g, Carubv10001043m.g, Carubv10001054m.g, Carubv10001061m.g, Carubv10001069m.g, Carubv10001078m.g, Carubv10001101m.g, Carubv10001110m.g, Carubv10001130m.g, Carubv10001133m.g, Carubv10001136m.g, Carubv10001139m.g, Carubv10001144m.g, Carubv10001145m.g, Carubv10001158m.g, Carubv10001161m.g, Carubv10001164m.g, Carubv10001183m.g, Carubv10001186m.g, Carubv10001207m.g, Carubv10001212m.g,
Carubv10001224m.g, Carubv10001232m.g, Carubv10001240m.g, Carubv10001280m.g, Carubv10001296m.g, Carubv10001298m.g, Carubv10001307m.g, Carubv10001315m.g, Carubv10001331m.g, Carubv10001336m.g, Carubv10001347m.g, Carubv10001353m.g, Carubv10001359m.g, Carubv10001365m.g, Carubv10001372m.g, Carubv10001373m.g, Carubv10001392m.g, Carubv10001393m.g, Carubv10001394m.g, Carubv10001400m.g, Carubv10001418m.g, Carubv10001438m.g, Carubv10001454m.g, Carubv10001456m.g, Carubv10001466m.g,
Carubv10001472m.g, Carubv10001479m.g, Carubv10001484m.g, Carubv10001502m.g, Carubv10001504m.g, Carubv10001507m.g, Carubv10001513m.g, Carubv10001523m.g, Carubv10001530m.g, Carubv10001539m.g, Carubv10001543m.g, Carubv10001551m.g, Carubv10001556m.g, Carubv10001569m.g, Carubv10001580m.g, Carubv10001591m.g, Carubv10001596m.g, Carubv10001611m.g, Carubv10001621m.g, Carubv10001624m.g, Carubv10001636m.g, Carubv10001653m.g, Carubv10001662m.g, Carubv10001690m.g, Carubv10001711m.g,
Carubv10001729m.g, Carubv10001730m.g, Carubv10001741m.g, Carubv10001756m.g, Carubv10001764m.g, Carubv10001767m.g, Carubv10001770m.g, Carubv10001785m.g, Carubv10001809m.g, Carubv10001811m.g, Carubv10001813m.g, Carubv10001833m.g, Carubv10001835m.g, Carubv10001836m.g, Carubv10001837m.g, Carubv10001851m.g, Carubv10001860m.g, Carubv10001863m.g, Carubv10001865m.g, Carubv10001875m.g, Carubv10001882m.g, Carubv10001892m.g, Carubv10001895m.g, Carubv10001899m.g, Carubv10001909m.g,
Carubv10001924m.g, Carubv10001927m.g, Carubv10001928m.g, Carubv10001934m.g, Carubv10001935m.g, Carubv10001958m.g, Carubv10001963m.g, Carubv10001975m.g, Carubv10002004m.g, Carubv10002011m.g, Carubv10002027m.g, Carubv10002029m.g, Carubv10002047m.g, Carubv10002059m.g, Carubv10002064m.g, Carubv10002078m.g, Carubv10002088m.g, Carubv10002095m.g, Carubv10002097m.g, Carubv10002099m.g, Carubv10002115m.g, Carubv10002123m.g, Carubv10002133m.g, Carubv10002146m.g, Carubv10002148m.g,
Carubv10002163m.g, Carubv10002192m.g, Carubv10002195m.g, Carubv10002203m.g, Carubv10002215m.g, Carubv10002227m.g, Carubv10002236m.g, Carubv10002265m.g, Carubv10002269m.g, Carubv10002270m.g, Carubv10002272m.g, Carubv10002274m.g, Carubv10002285m.g, Carubv10002308m.g, Carubv10002315m.g, Carubv10002330m.g, Carubv10002345m.g, Carubv10002347m.g, Carubv10002355m.g, Carubv10002360m.g, Carubv10002369m.g, Carubv10002382m.g, Carubv10002389m.g, Carubv10002411m.g, Carubv10002419m.g,
Carubv10002423m.g, Carubv10002439m.g, Carubv10002440m.g, Carubv10002448m.g, Carubv10002451m.g, Carubv10002457m.g, Carubv10002466m.g, Carubv10002476m.g, Carubv10002477m.g, Carubv10002500m.g, Carubv10002502m.g, Carubv10002510m.g, Carubv10002516m.g, Carubv10002527m.g, Carubv10002555m.g, Carubv10002559m.g, Carubv10002600m.g, Carubv10002614m.g, Carubv10002618m.g, Carubv10002626m.g, Carubv10002660m.g, Carubv10002666m.g, Carubv10002685m.g, Carubv10002745m.g, Carubv10002754m.g,
Carubv10002758m.g, Carubv10002763m.g, Carubv10002770m.g, Carubv10002775m.g, Carubv10002785m.g, Carubv10002793m.g, Carubv10002794m.g, Carubv10002799m.g, Carubv10002817m.g, Carubv10002818m.g, Carubv10002838m.g, Carubv10002844m.g, Carubv10002851m.g, Carubv10002854m.g, Carubv10002865m.g, Carubv10002867m.g, Carubv10002896m.g, Carubv10002900m.g, Carubv10002902m.g, Carubv10002914m.g, Carubv10002924m.g, Carubv10002932m.g, Carubv10002949m.g, Carubv10002964m.g, Carubv10002970m.g,
Carubv10002985m.g, Carubv10002987m.g, Carubv10003016m.g, Carubv10003017m.g, Carubv10003022m.g, Carubv10003033m.g, Carubv10003069m.g, Carubv10003077m.g, Carubv10003109m.g, Carubv10003115m.g, Carubv10003153m.g, Carubv10003162m.g, Carubv10003190m.g, Carubv10003207m.g, Carubv10003219m.g, Carubv10003233m.g, Carubv10003246m.g, Carubv10003247m.g, Carubv10003251m.g, Carubv10003254m.g, Carubv10003308m.g, Carubv10003317m.g, Carubv10003320m.g, Carubv10003339m.g, Carubv10003341m.g,
Carubv10003343m.g, Carubv10003350m.g, Carubv10003371m.g, Carubv10003392m.g, Carubv10003398m.g, Carubv10003406m.g, Carubv10003408m.g, Carubv10003415m.g, Carubv10003417m.g, Carubv10003427m.g, Carubv10003431m.g, Carubv10003471m.g, Carubv10003478m.g, Carubv10003480m.g, Carubv10003486m.g, Carubv10003497m.g, Carubv10003511m.g, Carubv10003530m.g, Carubv10003561m.g, Carubv10003562m.g, Carubv10003580m.g, Carubv10003599m.g, Carubv10003610m.g, Carubv10003623m.g, Carubv10003635m.g,
Carubv10003639m.g, Carubv10003648m.g, Carubv10003651m.g, Carubv10003659m.g, Carubv10003662m.g, Carubv10003675m.g, Carubv10003694m.g, Carubv10003705m.g, Carubv10003706m.g, Carubv10003707m.g, Carubv10003709m.g, Carubv10003738m.g, Carubv10003757m.g, Carubv10003767m.g, Carubv10003785m.g, Carubv10003789m.g, Carubv10003794m.g, Carubv10003834m.g, Carubv10003846m.g, Carubv10003851m.g, Carubv10003859m.g, Carubv10003869m.g, Carubv10003964m.g, Carubv10003975m.g, Carubv10003988m.g,
Carubv10003999m.g, Carubv10004014m.g, Carubv10004015m.g, Carubv10004019m.g, Carubv10004035m.g, Carubv10004040m.g, Carubv10004056m.g, Carubv10004059m.g, Carubv10004063m.g, Carubv10004065m.g, Carubv10004083m.g, Carubv10004113m.g, Carubv10004117m.g, Carubv10004127m.g, Carubv10004138m.g, Carubv10004150m.g, Carubv10004158m.g, Carubv10004160m.g, Carubv10004163m.g, Carubv10004170m.g, Carubv10004175m.g, Carubv10004176m.g, Carubv10004177m.g, Carubv10004179m.g, Carubv10004192m.g,
Carubv10004202m.g, Carubv10004211m.g, Carubv10004216m.g, Carubv10004219m.g, Carubv10004223m.g, Carubv10004230m.g, Carubv10004240m.g, Carubv10004244m.g, Carubv10004247m.g, Carubv10004248m.g, Carubv10004278m.g, Carubv10004294m.g, Carubv10004297m.g, Carubv10004312m.g, Carubv10004313m.g, Carubv10004319m.g, Carubv10004325m.g, Carubv10004327m.g, Carubv10004329m.g, Carubv10004332m.g, Carubv10004336m.g, Carubv10004359m.g, Carubv10004365m.g, Carubv10004366m.g, Carubv10004376m.g,
Carubv10004401m.g, Carubv10004414m.g, Carubv10004421m.g, Carubv10004423m.g, Carubv10004435m.g, Carubv10004436m.g, Carubv10004459m.g, Carubv10004470m.g, Carubv10004477m.g, Carubv10004479m.g, Carubv10004500m.g, Carubv10004506m.g, Carubv10004518m.g, Carubv10004534m.g, Carubv10004542m.g, Carubv10004544m.g, Carubv10004551m.g, Carubv10004557m.g, Carubv10004561m.g, Carubv10004566m.g, Carubv10004567m.g, Carubv10004578m.g, Carubv10004613m.g, Carubv10004614m.g, Carubv10004626m.g,
Carubv10004627m.g, Carubv10004628m.g, Carubv10004648m.g, Carubv10004650m.g, Carubv10004666m.g, Carubv10004667m.g, Carubv10004668m.g, Carubv10004674m.g, Carubv10004697m.g, Carubv10004704m.g, Carubv10004705m.g, Carubv10004725m.g, Carubv10004726m.g, Carubv10004736m.g, Carubv10004752m.g, Carubv10004779m.g, Carubv10004795m.g, Carubv10004798m.g, Carubv10004799m.g, Carubv10004804m.g, Carubv10004825m.g, Carubv10004835m.g, Carubv10004849m.g, Carubv10004874m.g, Carubv10004877m.g,
Carubv10004885m.g, Carubv10004890m.g, Carubv10004892m.g, Carubv10004905m.g, Carubv10004908m.g, Carubv10004923m.g, Carubv10004935m.g, Carubv10004948m.g, Carubv10004949m.g, Carubv10004953m.g, Carubv10004962m.g, Carubv10004974m.g, Carubv10005004m.g, Carubv10005011m.g, Carubv10005014m.g, Carubv10005016m.g, Carubv10005026m.g, Carubv10005028m.g, Carubv10005034m.g, Carubv10005049m.g, Carubv10005053m.g, Carubv10005055m.g, Carubv10005063m.g, Carubv10005084m.g, Carubv10005086m.g,
Carubv10005123m.g, Carubv10005127m.g, Carubv10005132m.g, Carubv10005164m.g, Carubv10005172m.g, Carubv10005176m.g, Carubv10005186m.g, Carubv10005187m.g, Carubv10005191m.g, Carubv10005198m.g, Carubv10005210m.g, Carubv10005212m.g, Carubv10005221m.g, Carubv10005234m.g, Carubv10005257m.g, Carubv10005260m.g, Carubv10005275m.g, Carubv10005281m.g, Carubv10005282m.g, Carubv10005295m.g, Carubv10005297m.g, Carubv10005309m.g, Carubv10005312m.g, Carubv10005325m.g, Carubv10005328m.g,
Carubv10005350m.g, Carubv10005383m.g, Carubv10005385m.g, Carubv10005417m.g, Carubv10005430m.g, Carubv10005431m.g, Carubv10005434m.g, Carubv10005455m.g, Carubv10005457m.g, Carubv10005461m.g, Carubv10005464m.g, Carubv10005478m.g, Carubv10005484m.g, Carubv10005485m.g, Carubv10005489m.g, Carubv10005501m.g, Carubv10005508m.g, Carubv10005531m.g, Carubv10005538m.g, Carubv10005548m.g, Carubv10005551m.g, Carubv10005559m.g, Carubv10005566m.g, Carubv10005567m.g, Carubv10005583m.g,
Carubv10005601m.g, Carubv10005606m.g, Carubv10005610m.g, Carubv10005611m.g, Carubv10005623m.g, Carubv10005646m.g, Carubv10005699m.g, Carubv10005719m.g, Carubv10005722m.g, Carubv10005728m.g, Carubv10005732m.g, Carubv10005738m.g, Carubv10005750m.g, Carubv10005762m.g, Carubv10005775m.g, Carubv10005781m.g, Carubv10005788m.g, Carubv10005796m.g, Carubv10005802m.g, Carubv10005807m.g, Carubv10005812m.g, Carubv10005850m.g, Carubv10005859m.g, Carubv10005878m.g, Carubv10005889m.g,
Carubv10005906m.g, Carubv10005923m.g, Carubv10005941m.g, Carubv10005958m.g, Carubv10005969m.g, Carubv10005979m.g, Carubv10005983m.g, Carubv10006026m.g, Carubv10006031m.g, Carubv10006042m.g, Carubv10006048m.g, Carubv10006057m.g, Carubv10006069m.g, Carubv10006079m.g, Carubv10006124m.g, Carubv10006148m.g, Carubv10006149m.g, Carubv10006156m.g, Carubv10006186m.g, Carubv10006190m.g, Carubv10006201m.g, Carubv10006204m.g, Carubv10006223m.g, Carubv10006225m.g, Carubv10006249m.g,
Carubv10006254m.g, Carubv10006278m.g, Carubv10006294m.g, Carubv10006300m.g, Carubv10006307m.g, Carubv10006317m.g, Carubv10006325m.g, Carubv10006326m.g, Carubv10006349m.g, Carubv10006350m.g, Carubv10006352m.g, Carubv10006355m.g, Carubv10006356m.g, Carubv10006367m.g, Carubv10006376m.g, Carubv10006402m.g, Carubv10006419m.g, Carubv10006445m.g, Carubv10006447m.g, Carubv10006475m.g, Carubv10006503m.g, Carubv10006507m.g, Carubv10006518m.g, Carubv10006527m.g, Carubv10006533m.g,
Carubv10006536m.g, Carubv10006547m.g, Carubv10006561m.g, Carubv10006570m.g, Carubv10006571m.g, Carubv10006575m.g, Carubv10006579m.g, Carubv10006598m.g, Carubv10006605m.g, Carubv10006626m.g, Carubv10006640m.g, Carubv10006645m.g, Carubv10006648m.g, Carubv10006665m.g, Carubv10006674m.g, Carubv10006686m.g, Carubv10006687m.g, Carubv10006694m.g, Carubv10006700m.g, Carubv10006708m.g, Carubv10006711m.g, Carubv10006721m.g, Carubv10006734m.g, Carubv10006736m.g, Carubv10006738m.g,
Carubv10006755m.g, Carubv10006760m.g, Carubv10006762m.g, Carubv10006766m.g, Carubv10006783m.g, Carubv10006799m.g, Carubv10006813m.g, Carubv10006820m.g, Carubv10006840m.g, Carubv10006847m.g, Carubv10006867m.g, Carubv10006884m.g, Carubv10006885m.g, Carubv10006915m.g, Carubv10006919m.g, Carubv10006923m.g, Carubv10006936m.g, Carubv10006942m.g, Carubv10006952m.g, Carubv10006955m.g, Carubv10006963m.g, Carubv10006978m.g, Carubv10006987m.g, Carubv10006989m.g, Carubv10007004m.g,
Carubv10007010m.g, Carubv10007012m.g, Carubv10007014m.g, Carubv10007025m.g, Carubv10007053m.g, Carubv10007063m.g, Carubv10007070m.g, Carubv10007079m.g, Carubv10007081m.g, Carubv10007082m.g, Carubv10007083m.g, Carubv10007090m.g, Carubv10007102m.g, Carubv10007104m.g, Carubv10007115m.g, Carubv10007130m.g, Carubv10007135m.g, Carubv10007139m.g, Carubv10007140m.g, Carubv10007162m.g, Carubv10007188m.g, Carubv10007193m.g, Carubv10007211m.g, Carubv10007232m.g, Carubv10007235m.g,
Carubv10007314m.g, Carubv10007318m.g, Carubv10007330m.g, Carubv10007353m.g, Carubv10007362m.g, Carubv10007391m.g, Carubv10007399m.g, Carubv10007423m.g, Carubv10007447m.g, Carubv10007448m.g, Carubv10007449m.g, Carubv10007462m.g, Carubv10007486m.g, Carubv10007488m.g, Carubv10007495m.g, Carubv10007524m.g, Carubv10007533m.g, Carubv10007541m.g, Carubv10007544m.g, Carubv10007545m.g, Carubv10007548m.g, Carubv10007558m.g, Carubv10007581m.g, Carubv10007593m.g, Carubv10007595m.g,
Carubv10007613m.g, Carubv10007631m.g, Carubv10007640m.g, Carubv10007681m.g, Carubv10007709m.g, Carubv10007712m.g, Carubv10007728m.g, Carubv10007745m.g, Carubv10007749m.g, Carubv10007758m.g, Carubv10007761m.g, Carubv10007774m.g, Carubv10007781m.g, Carubv10007784m.g, Carubv10007787m.g, Carubv10007794m.g, Carubv10007803m.g, Carubv10007811m.g, Carubv10007827m.g, Carubv10007836m.g, Carubv10007846m.g, Carubv10007863m.g, Carubv10007864m.g, Carubv10007876m.g, Carubv10007899m.g,
Carubv10007902m.g, Carubv10007905m.g, Carubv10007929m.g, Carubv10007935m.g, Carubv10007937m.g, Carubv10007967m.g, Carubv10008021m.g, Carubv10008024m.g, Carubv10008058m.g, Carubv10008062m.g, Carubv10008065m.g, Carubv10008073m.g, Carubv10008081m.g, Carubv10008083m.g, Carubv10008087m.g, Carubv10008107m.g, Carubv10008123m.g, Carubv10008132m.g, Carubv10008144m.g, Carubv10008146m.g, Carubv10008149m.g, Carubv10008154m.g, Carubv10008158m.g, Carubv10008159m.g, Carubv10008164m.g,
Carubv10008166m.g, Carubv10008167m.g, Carubv10008182m.g, Carubv10008185m.g, Carubv10008191m.g, Carubv10008192m.g, Carubv10008199m.g, Carubv10008206m.g, Carubv10008222m.g, Carubv10008248m.g, Carubv10008252m.g, Carubv10008272m.g, Carubv10008304m.g, Carubv10008307m.g, Carubv10008313m.g, Carubv10008314m.g, Carubv10008320m.g, Carubv10008323m.g, Carubv10008326m.g, Carubv10008331m.g, Carubv10008351m.g, Carubv10008352m.g, Carubv10008360m.g, Carubv10008363m.g, Carubv10008376m.g,
Carubv10008394m.g, Carubv10008422m.g, Carubv10008427m.g, Carubv10008433m.g, Carubv10008437m.g, Carubv10008444m.g, Carubv10008457m.g, Carubv10008471m.g, Carubv10008483m.g, Carubv10008511m.g, Carubv10008512m.g, Carubv10008513m.g, Carubv10008516m.g, Carubv10008521m.g, Carubv10008523m.g, Carubv10008525m.g, Carubv10008542m.g, Carubv10008555m.g, Carubv10008561m.g, Carubv10008563m.g, Carubv10008565m.g, Carubv10008567m.g, Carubv10008573m.g, Carubv10008593m.g, Carubv10008604m.g,
Carubv10008608m.g, Carubv10008620m.g, Carubv10008626m.g, Carubv10008628m.g, Carubv10008709m.g, Carubv10008716m.g, Carubv10008732m.g, Carubv10008733m.g, Carubv10008758m.g, Carubv10008761m.g, Carubv10008779m.g, Carubv10008780m.g, Carubv10008784m.g, Carubv10008800m.g, Carubv10008816m.g, Carubv10008818m.g, Carubv10008821m.g, Carubv10008825m.g, Carubv10008854m.g, Carubv10008860m.g, Carubv10008882m.g, Carubv10008893m.g, Carubv10008915m.g, Carubv10008922m.g, Carubv10008924m.g,
Carubv10008925m.g, Carubv10008946m.g, Carubv10008952m.g, Carubv10008958m.g, Carubv10008970m.g, Carubv10008975m.g, Carubv10008979m.g, Carubv10008987m.g, Carubv10008992m.g, Carubv10009001m.g, Carubv10009007m.g, Carubv10009011m.g, Carubv10009032m.g, Carubv10009052m.g, Carubv10009066m.g, Carubv10009079m.g, Carubv10009082m.g, Carubv10009088m.g, Carubv10009097m.g, Carubv10009100m.g, Carubv10009125m.g, Carubv10009128m.g, Carubv10009129m.g, Carubv10009132m.g, Carubv10009165m.g,
Carubv10009167m.g, Carubv10009179m.g, Carubv10009193m.g, Carubv10009197m.g, Carubv10009198m.g, Carubv10009201m.g, Carubv10009213m.g, Carubv10009218m.g, Carubv10009259m.g, Carubv10009270m.g, Carubv10009290m.g, Carubv10009295m.g, Carubv10009311m.g, Carubv10009331m.g, Carubv10009334m.g, Carubv10009335m.g, Carubv10009348m.g, Carubv10009356m.g, Carubv10009358m.g, Carubv10009374m.g, Carubv10009377m.g, Carubv10009386m.g, Carubv10009395m.g, Carubv10009398m.g, Carubv10009404m.g,
Carubv10009413m.g, Carubv10009417m.g, Carubv10009423m.g, Carubv10009441m.g, Carubv10009455m.g, Carubv10009456m.g, Carubv10009458m.g, Carubv10009468m.g, Carubv10009474m.g, Carubv10009486m.g, Carubv10009487m.g, Carubv10009491m.g, Carubv10009492m.g, Carubv10009518m.g, Carubv10009526m.g, Carubv10009530m.g, Carubv10009531m.g, Carubv10009538m.g, Carubv10009552m.g, Carubv10009554m.g, Carubv10009559m.g, Carubv10009562m.g, Carubv10009566m.g, Carubv10009567m.g, Carubv10009576m.g,
Carubv10009600m.g, Carubv10009624m.g, Carubv10009631m.g, Carubv10009632m.g, Carubv10009639m.g, Carubv10009656m.g, Carubv10009662m.g, Carubv10009669m.g, Carubv10009674m.g, Carubv10009679m.g, Carubv10009681m.g, Carubv10009684m.g, Carubv10009691m.g, Carubv10009697m.g, Carubv10009702m.g, Carubv10009713m.g, Carubv10009714m.g, Carubv10009720m.g, Carubv10009728m.g, Carubv10009749m.g, Carubv10009750m.g, Carubv10009760m.g, Carubv10009763m.g, Carubv10009783m.g, Carubv10009784m.g,
Carubv10009792m.g, Carubv10009809m.g, Carubv10009822m.g, Carubv10009848m.g, Carubv10009865m.g, Carubv10009871m.g, Carubv10009875m.g, Carubv10009883m.g, Carubv10009884m.g, Carubv10009912m.g, Carubv10009915m.g, Carubv10009918m.g, Carubv10009942m.g, Carubv10009948m.g, Carubv10009953m.g, Carubv10009959m.g, Carubv10009961m.g, Carubv10009967m.g, Carubv10009976m.g, Carubv10009978m.g, Carubv10009983m.g, Carubv10010018m.g, Carubv10010049m.g, Carubv10010051m.g, Carubv10010065m.g,
Carubv10010078m.g, Carubv10010080m.g, Carubv10010083m.g, Carubv10010093m.g, Carubv10010104m.g, Carubv10010110m.g, Carubv10010138m.g, Carubv10010140m.g, Carubv10010162m.g, Carubv10010164m.g, Carubv10010170m.g, Carubv10010187m.g, Carubv10010206m.g, Carubv10010251m.g, Carubv10010258m.g, Carubv10010263m.g, Carubv10010283m.g, Carubv10010295m.g, Carubv10010296m.g, Carubv10010299m.g, Carubv10010303m.g, Carubv10010306m.g, Carubv10010307m.g, Carubv10010308m.g, Carubv10010327m.g,
Carubv10010336m.g, Carubv10010342m.g, Carubv10010349m.g, Carubv10010371m.g, Carubv10010376m.g, Carubv10010384m.g, Carubv10010391m.g, Carubv10010400m.g, Carubv10010402m.g, Carubv10010417m.g, Carubv10010433m.g, Carubv10010435m.g, Carubv10010452m.g, Carubv10010466m.g, Carubv10010467m.g, Carubv10010469m.g, Carubv10010471m.g, Carubv10010478m.g, Carubv10010486m.g, Carubv10010491m.g, Carubv10010501m.g, Carubv10010502m.g, Carubv10010504m.g, Carubv10010507m.g, Carubv10010523m.g,
Carubv10010534m.g, Carubv10010536m.g, Carubv10010547m.g, Carubv10010569m.g, Carubv10010622m.g, Carubv10010636m.g, Carubv10010649m.g, Carubv10010654m.g, Carubv10010656m.g, Carubv10010676m.g, Carubv10010688m.g, Carubv10010714m.g, Carubv10010750m.g, Carubv10010754m.g, Carubv10010771m.g, Carubv10010775m.g, Carubv10010781m.g, Carubv10010802m.g, Carubv10010803m.g, Carubv10010804m.g, Carubv10010806m.g, Carubv10010824m.g, Carubv10010835m.g, Carubv10010836m.g, Carubv10010878m.g,
Carubv10010880m.g, Carubv10010891m.g, Carubv10010899m.g, Carubv10010903m.g, Carubv10010904m.g, Carubv10010933m.g, Carubv10010943m.g, Carubv10010951m.g, Carubv10010963m.g, Carubv10010970m.g, Carubv10010982m.g, Carubv10010991m.g, Carubv10010994m.g, Carubv10011006m.g, Carubv10011037m.g, Carubv10011039m.g, Carubv10011049m.g, Carubv10011054m.g, Carubv10011058m.g, Carubv10011078m.g, Carubv10011079m.g, Carubv10011082m.g, Carubv10011095m.g, Carubv10011122m.g, Carubv10011163m.g,
Carubv10011169m.g, Carubv10011173m.g, Carubv10011189m.g, Carubv10011199m.g, Carubv10011245m.g, Carubv10011279m.g, Carubv10011309m.g, Carubv10011323m.g, Carubv10011336m.g, Carubv10011365m.g, Carubv10011369m.g, Carubv10011374m.g, Carubv10011396m.g, Carubv10011400m.g, Carubv10011401m.g, Carubv10011409m.g, Carubv10011412m.g, Carubv10011416m.g, Carubv10011433m.g, Carubv10011436m.g, Carubv10011451m.g, Carubv10011461m.g, Carubv10011465m.g, Carubv10011475m.g, Carubv10011490m.g,
Carubv10011506m.g, Carubv10011511m.g, Carubv10011527m.g, Carubv10011528m.g, Carubv10011537m.g, Carubv10011550m.g, Carubv10011554m.g, Carubv10011557m.g, Carubv10011566m.g, Carubv10011581m.g, Carubv10011589m.g, Carubv10011595m.g, Carubv10011610m.g, Carubv10011621m.g, Carubv10011624m.g, Carubv10011628m.g, Carubv10011656m.g, Carubv10011659m.g, Carubv10011667m.g, Carubv10011692m.g, Carubv10011714m.g, Carubv10011718m.g, Carubv10011721m.g, Carubv10011722m.g, Carubv10011724m.g,
Carubv10011742m.g, Carubv10011744m.g, Carubv10011748m.g, Carubv10011755m.g, Carubv10011760m.g, Carubv10011781m.g, Carubv10011783m.g, Carubv10011787m.g, Carubv10011795m.g, Carubv10011804m.g, Carubv10011807m.g, Carubv10011808m.g, Carubv10011831m.g, Carubv10011836m.g, Carubv10011846m.g, Carubv10011847m.g, Carubv10011860m.g, Carubv10011875m.g, Carubv10011881m.g, Carubv10011907m.g, Carubv10011912m.g, Carubv10011916m.g, Carubv10011918m.g, Carubv10011925m.g, Carubv10011935m.g,
Carubv10011958m.g, Carubv10011960m.g, Carubv10011964m.g, Carubv10011967m.g, Carubv10011973m.g, Carubv10011987m.g, Carubv10012004m.g, Carubv10012006m.g, Carubv10012011m.g, Carubv10012013m.g, Carubv10012014m.g, Carubv10012017m.g, Carubv10012020m.g, Carubv10012030m.g, Carubv10012040m.g, Carubv10012046m.g, Carubv10012092m.g, Carubv10012107m.g, Carubv10012116m.g, Carubv10012128m.g, Carubv10012137m.g, Carubv10012141m.g, Carubv10012144m.g, Carubv10012146m.g, Carubv10012156m.g,
Carubv10012161m.g, Carubv10012165m.g, Carubv10012167m.g, Carubv10012176m.g, Carubv10012197m.g, Carubv10012202m.g, Carubv10012234m.g, Carubv10012257m.g, Carubv10012259m.g, Carubv10012277m.g, Carubv10012297m.g, Carubv10012299m.g, Carubv10012305m.g, Carubv10012321m.g, Carubv10012333m.g, Carubv10012347m.g, Carubv10012353m.g, Carubv10012354m.g, Carubv10012378m.g, Carubv10012390m.g, Carubv10012397m.g, Carubv10012402m.g, Carubv10012404m.g, Carubv10012405m.g, Carubv10012409m.g,
Carubv10012437m.g, Carubv10012446m.g, Carubv10012456m.g, Carubv10012472m.g, Carubv10012480m.g, Carubv10012488m.g, Carubv10012511m.g, Carubv10012513m.g, Carubv10012529m.g, Carubv10012531m.g, Carubv10012549m.g, Carubv10012550m.g, Carubv10012553m.g, Carubv10012559m.g, Carubv10012561m.g, Carubv10012585m.g, Carubv10012605m.g, Carubv10012609m.g, Carubv10012630m.g, Carubv10012642m.g, Carubv10012657m.g, Carubv10012661m.g, Carubv10012663m.g, Carubv10012675m.g, Carubv10012679m.g,
Carubv10012717m.g, Carubv10012722m.g, Carubv10012725m.g, Carubv10012727m.g, Carubv10012733m.g, Carubv10012746m.g, Carubv10012784m.g, Carubv10012816m.g, Carubv10012825m.g, Carubv10012838m.g, Carubv10012841m.g, Carubv10012862m.g, Carubv10012864m.g, Carubv10012871m.g, Carubv10012881m.g, Carubv10012888m.g, Carubv10012915m.g, Carubv10012917m.g, Carubv10012920m.g, Carubv10012921m.g, Carubv10012922m.g, Carubv10012928m.g, Carubv10012948m.g, Carubv10012950m.g, Carubv10012954m.g,
Carubv10012971m.g, Carubv10012975m.g, Carubv10012976m.g, Carubv10012979m.g, Carubv10012997m.g, Carubv10013001m.g, Carubv10013006m.g, Carubv10013009m.g, Carubv10013010m.g, Carubv10013016m.g, Carubv10013017m.g, Carubv10013021m.g, Carubv10013028m.g, Carubv10013061m.g, Carubv10013062m.g, Carubv10013078m.g, Carubv10013086m.g, Carubv10013087m.g, Carubv10013114m.g, Carubv10013115m.g, Carubv10013117m.g, Carubv10013120m.g, Carubv10013123m.g, Carubv10013147m.g, Carubv10013160m.g,
Carubv10013166m.g, Carubv10013178m.g, Carubv10013181m.g, Carubv10013193m.g, Carubv10013210m.g, Carubv10013219m.g, Carubv10013232m.g, Carubv10013240m.g, Carubv10013246m.g, Carubv10013256m.g, Carubv10013269m.g, Carubv10013288m.g, Carubv10013314m.g, Carubv10013318m.g, Carubv10013319m.g, Carubv10013326m.g, Carubv10013334m.g, Carubv10013341m.g, Carubv10013363m.g, Carubv10013369m.g, Carubv10013370m.g, Carubv10013376m.g, Carubv10013389m.g, Carubv10013398m.g, Carubv10013428m.g,
Carubv10013435m.g, Carubv10013436m.g, Carubv10013459m.g, Carubv10013464m.g, Carubv10013472m.g, Carubv10013479m.g, Carubv10013511m.g, Carubv10013515m.g, Carubv10013526m.g, Carubv10013540m.g, Carubv10013545m.g, Carubv10013555m.g, Carubv10013564m.g, Carubv10013566m.g, Carubv10013584m.g, Carubv10013586m.g, Carubv10013593m.g, Carubv10013603m.g, Carubv10013605m.g, Carubv10013624m.g, Carubv10013642m.g, Carubv10013643m.g, Carubv10013646m.g, Carubv10013663m.g, Carubv10013670m.g,
Carubv10013671m.g, Carubv10013695m.g, Carubv10013710m.g, Carubv10013719m.g, Carubv10013727m.g, Carubv10013741m.g, Carubv10013743m.g, Carubv10013752m.g, Carubv10013756m.g, Carubv10013757m.g, Carubv10013762m.g, Carubv10013770m.g, Carubv10013786m.g, Carubv10013795m.g, Carubv10013797m.g, Carubv10013808m.g, Carubv10013812m.g, Carubv10013813m.g, Carubv10013815m.g, Carubv10013816m.g, Carubv10013820m.g, Carubv10013822m.g, Carubv10013828m.g, Carubv10013842m.g, Carubv10013850m.g,
Carubv10013851m.g, Carubv10013864m.g, Carubv10013866m.g, Carubv10013876m.g, Carubv10013884m.g, Carubv10013888m.g, Carubv10013918m.g, Carubv10013923m.g, Carubv10013925m.g, Carubv10013928m.g, Carubv10013931m.g, Carubv10013939m.g, Carubv10013958m.g, Carubv10013963m.g, Carubv10013970m.g, Carubv10013971m.g, Carubv10013974m.g, Carubv10013988m.g, Carubv10013993m.g, Carubv10013996m.g, Carubv10014017m.g, Carubv10014024m.g, Carubv10014025m.g, Carubv10014031m.g, Carubv10014038m.g,
Carubv10014053m.g, Carubv10014065m.g, Carubv10014075m.g, Carubv10014090m.g, Carubv10014100m.g, Carubv10014120m.g, Carubv10014129m.g, Carubv10014134m.g, Carubv10014135m.g, Carubv10014137m.g, Carubv10014142m.g, Carubv10014147m.g, Carubv10014177m.g, Carubv10014182m.g, Carubv10014215m.g, Carubv10014220m.g, Carubv10014226m.g, Carubv10014229m.g, Carubv10014235m.g, Carubv10014242m.g, Carubv10014255m.g, Carubv10014257m.g, Carubv10014281m.g, Carubv10014282m.g, Carubv10014290m.g

Regulon: Carubv10017925m.g targets
